Organism: Shimia marina. Proteins placed by automatic annotation (unreviewed entries).

Other members. Genes: lspA_1 (SHM7688_01257, A0A0P1ENE7), lspA_2 (SHM7688_01293, A0A0P1EPK2), lspA_3 (SHM7688_01310, A0A0P1FEW3), lspA_4 (SHM7688_03342, A0A0P1FFU2)

Pathway: lipoprotein biosynthesis (signal peptide cleavage) (protein modification) in Shimia marina.
